Citric Acid Cycle in Deinococcus peraridilitoris DSM 19664
Subsystem of EMBL GEMs Deinococcus peraridilitoris DSM 19664, a genome-scale metabolic model of Deinococcus peraridilitoris DSM 19664. It holds 12 reactions and 18 genes.
The model file names no subsystems; reactions are grouped by the subsystem or pathway that their identifiers have in BiGG, VMH, KEGG or MetaCyc, so a group may be only a fragment of its pathway.

reaction | equation | compartment | EC | gene rule | PMID
AKGDb: Oxoglutarate dehydrogenase (dihydrolipoamide S-succinyltransferase) | CoA + S Succinyldihydrolipoamide → Succinyl-CoA + Dihydrolipoamide | cytosol | 2.3.1.61 | WP_015234793.1 | -
SUCOAS: Succinyl-CoA synthetase (ADP-forming) | ATP + CoA + Succinate ⇌ ADP + Phosphate + Succinyl-CoA | cytosol | 6.2.1.5 | WP_015237458.1 and WP_015237459.1 | -
FRD2: Fumarate reductase | Fumarate + Menaquinol 8 → Menaquinone 8 + Succinate | cytosol | - | WP_015236618.1 and WP_015236619.1 and WP_015236620.1 and WP_015236621.1 | -
FUM: Fumarase | Fumarate + H2O ⇌ L-Malate | cytosol | 4.2.1.2 | WP_015236250.1 | -
MDH: Malate dehydrogenase | L-Malate + NAD+ ⇌ H+ + NADH + Oxaloacetate | cytosol | 1.1.1.37 | WP_041231123.1 | -
CS: Citrate synthase | Acetyl-CoA + H2O + Oxaloacetate → Citrate + CoA + H+ | cytosol | 2.3.3.3 | WP_015236147.1 or WP_015237523.1 | -
ACONT: Aconitase | Citrate ⇌ Isocitrate | cytosol | 4.2.1.3 | WP_015237102.1 or (WP_015233934.1 and WP_015236530.1) | -
ACONTb: Aconitase (half-reaction B, Isocitrate hydro-lyase) | Cis-Aconitate + H2O ⇌ Isocitrate | cytosol | 4.2.1.3 | WP_015237102.1 | -
ICDHyr: Isocitrate dehydrogenase (NADP) | Isocitrate + NADP+ ⇌ 2-Oxoglutarate + CO2 + NADPH | cytosol | 1.1.1.42 | WP_015234016.1 | -
AKGDH: 2-Oxogluterate dehydrogenase | 2-Oxoglutarate + CoA + NAD+ → CO2 + NADH + Succinyl-CoA | cytosol | 2.3.1.61 | (WP_015234792.1 and WP_015234793.1 and WP_015235039.1) or (WP_015234792.1 and WP_015234793.1 and WP_041230692.1) | -
ACONTa: Aconitase (half-reaction A, Citrate hydro-lyase) | Citrate ⇌ Cis-Aconitate + H2O | cytosol | 4.2.1.3 | WP_015237102.1 | -
SUCD1: Succinate dehydrogenase | FADH2 + Fumarate → FAD + Succinate | cytosol | 1.3.5.1 | WP_015236618.1 and WP_015236619.1 and WP_015236620.1 and WP_015236621.1 | -

Genes: WP_015237102.1, WP_015233934.1, WP_015236530.1, WP_015234793.1, WP_015234792.1, WP_015235039.1, WP_041230692.1, WP_015236147.1, WP_015237523.1, WP_015236618.1, WP_015236619.1, WP_015236620.1, WP_015236621.1, WP_015236250.1, WP_015234016.1, WP_041231123.1, WP_015237458.1, WP_015237459.1